Organism: Oryza meridionalis
Source: PlantRegMap (part 1 of 6)
Method: promoter scan with the factor's binding motif, no further support

Genes with the motif in their promoter (10476):
C20ox2, GATA, LSM8, MCM7, MED20, MED4, MLO, MOCS3, NBP35, NCRNA_100, NCRNA_1007, NCRNA_1037, NCRNA_1057, NCRNA_1076, NCRNA_1101, NCRNA_1102, NCRNA_1104, NCRNA_1113, NCRNA_1116, NCRNA_1129, NCRNA_114, NCRNA_1160, NCRNA_1167, NCRNA_1170, NCRNA_1172,
NCRNA_1176, NCRNA_1188, NCRNA_119, NCRNA_1204, NCRNA_1210, NCRNA_1249, NCRNA_1276, NCRNA_1279, NCRNA_1282, NCRNA_1291, NCRNA_13, NCRNA_1302, NCRNA_1306, NCRNA_1307, NCRNA_1318, NCRNA_1329, NCRNA_133, NCRNA_1334, NCRNA_1337, NCRNA_1351, NCRNA_1359, NCRNA_1392, NCRNA_1394, NCRNA_1401, NCRNA_1405,
NCRNA_1416, NCRNA_143, NCRNA_150, NCRNA_156, NCRNA_157, NCRNA_16, NCRNA_1633, NCRNA_1654, NCRNA_1673, NCRNA_1674, NCRNA_1694, NCRNA_1699, NCRNA_17, NCRNA_1705, NCRNA_1716, NCRNA_173, NCRNA_1736, NCRNA_18, NCRNA_1880, NCRNA_1886, NCRNA_1896, NCRNA_1897, NCRNA_1902, NCRNA_1907, NCRNA_1914,
NCRNA_1925, NCRNA_1932, NCRNA_197, NCRNA_1987, NCRNA_2013, NCRNA_203, NCRNA_2030, NCRNA_2047, NCRNA_207, NCRNA_208, NCRNA_21, NCRNA_2105, NCRNA_212, NCRNA_218, NCRNA_224, NCRNA_229, NCRNA_231, NCRNA_239, NCRNA_240, NCRNA_243, NCRNA_246, NCRNA_282, NCRNA_297, NCRNA_30, NCRNA_304,
NCRNA_308, NCRNA_315, NCRNA_323, NCRNA_324, NCRNA_328, NCRNA_34, NCRNA_347, NCRNA_358, NCRNA_368, NCRNA_37, NCRNA_388, NCRNA_396, NCRNA_398, NCRNA_402, NCRNA_406, NCRNA_407, NCRNA_410, NCRNA_413, NCRNA_421, NCRNA_423, NCRNA_436, NCRNA_437, NCRNA_44, NCRNA_446, NCRNA_453,
NCRNA_456, NCRNA_458, NCRNA_459, NCRNA_467, NCRNA_472, NCRNA_478, NCRNA_481, NCRNA_487, NCRNA_492, NCRNA_498, NCRNA_525, NCRNA_531, NCRNA_54, NCRNA_557, NCRNA_560, NCRNA_561, NCRNA_567, NCRNA_58, NCRNA_588, NCRNA_60, NCRNA_603, NCRNA_611, NCRNA_664, NCRNA_6675, NCRNA_6686,
NCRNA_67, NCRNA_6704, NCRNA_6705, NCRNA_6719, NCRNA_6720, NCRNA_6724, NCRNA_6727, NCRNA_6728, NCRNA_6729, NCRNA_6735, NCRNA_6745, NCRNA_6754, NCRNA_6756, NCRNA_6771, NCRNA_6813, NCRNA_6823, NCRNA_6834, NCRNA_6848, NCRNA_6932, NCRNA_6944, NCRNA_6945, NCRNA_6948, NCRNA_6951, NCRNA_6952, NCRNA_6953,
NCRNA_6955, NCRNA_6976, NCRNA_6979, NCRNA_6984, NCRNA_6989, NCRNA_6992, NCRNA_7, NCRNA_70, NCRNA_7000, NCRNA_7003, NCRNA_7012, NCRNA_7037, NCRNA_7039, NCRNA_7044, NCRNA_7048, NCRNA_7056, NCRNA_7068, NCRNA_7075, NCRNA_7101, NCRNA_7113, NCRNA_7121, NCRNA_7131, NCRNA_7137, NCRNA_7138, NCRNA_7164,
NCRNA_7168, NCRNA_7169, NCRNA_7186, NCRNA_7187, NCRNA_7195, NCRNA_7201, NCRNA_7202, NCRNA_7206, NCRNA_7210, NCRNA_7221, NCRNA_7228, NCRNA_747, NCRNA_765, NCRNA_772, NCRNA_780, NCRNA_785, NCRNA_787, NCRNA_788, NCRNA_80, NCRNA_81, NCRNA_828, NCRNA_829, NCRNA_830, NCRNA_831, NCRNA_84,
NCRNA_846, NCRNA_847, NCRNA_855, NCRNA_857, NCRNA_858, NCRNA_862, NCRNA_869, NCRNA_878, NCRNA_887, NCRNA_888, NCRNA_890, NCRNA_891, NCRNA_902, NCRNA_903, NCRNA_904, NCRNA_906, NCRNA_914, NCRNA_917, NCRNA_918, NCRNA_926, NCRNA_927, NCRNA_931, NCRNA_932, NCRNA_942, NCRNA_944,
NCRNA_945, NCRNA_949, NCRNA_964, NCRNA_969, NCRNA_97, NCRNA_971, NCRNA_976, NCRNA_979, NCRNA_981, NCRNA_985, NCRNA_986, NCRNA_988, NCS6, OMERI01G00030, OMERI01G00060, OMERI01G00070, OMERI01G00100, OMERI01G00130, OMERI01G00150, OMERI01G00160, OMERI01G00170, OMERI01G00190, OMERI01G00310, OMERI01G00330, OMERI01G00340,
OMERI01G00360, OMERI01G00370, OMERI01G00380, OMERI01G00390, OMERI01G00400, OMERI01G00410, OMERI01G00430, OMERI01G00470, OMERI01G00480, OMERI01G00560, OMERI01G00590, OMERI01G00650, OMERI01G00660, OMERI01G00810, OMERI01G00830, OMERI01G00860, OMERI01G00880, OMERI01G00970, OMERI01G00990, OMERI01G01000, OMERI01G01040, OMERI01G01050, OMERI01G01060, OMERI01G01070, OMERI01G01100,
OMERI01G01210, OMERI01G01230, OMERI01G01250, OMERI01G01260, OMERI01G01270, OMERI01G01280, OMERI01G01290, OMERI01G01380, OMERI01G01390, OMERI01G01410, OMERI01G01420, OMERI01G01450, OMERI01G01500, OMERI01G01540, OMERI01G01590, OMERI01G01610, OMERI01G01650, OMERI01G01670, OMERI01G01690, OMERI01G01700, OMERI01G01710, OMERI01G01730, OMERI01G01740, OMERI01G01770, OMERI01G01780,
OMERI01G01820, OMERI01G01880, OMERI01G01910, OMERI01G01940, OMERI01G01980, OMERI01G01990, OMERI01G02000, OMERI01G02040, OMERI01G02070, OMERI01G02090, OMERI01G02100, OMERI01G02110, OMERI01G02130, OMERI01G02140, OMERI01G02190, OMERI01G02210, OMERI01G02230, OMERI01G02250, OMERI01G02260, OMERI01G02340, OMERI01G02390, OMERI01G02420, OMERI01G02430, OMERI01G02470, OMERI01G02500,
OMERI01G02540, OMERI01G02570, OMERI01G02580, OMERI01G02620, OMERI01G02650, OMERI01G02760, OMERI01G02810, OMERI01G02820, OMERI01G02830, OMERI01G02890, OMERI01G02900, OMERI01G02910, OMERI01G02920, OMERI01G02930, OMERI01G02940, OMERI01G02980, OMERI01G03000, OMERI01G03010, OMERI01G03130, OMERI01G03140, OMERI01G03160, OMERI01G03180, OMERI01G03190, OMERI01G03210, OMERI01G03220,
OMERI01G03250, OMERI01G03260, OMERI01G03270, OMERI01G03280, OMERI01G03300, OMERI01G03310, OMERI01G03320, OMERI01G03350, OMERI01G03370, OMERI01G03390, OMERI01G03420, OMERI01G03440, OMERI01G03450, OMERI01G03460, OMERI01G03490, OMERI01G03500, OMERI01G03510, OMERI01G03540, OMERI01G03580, OMERI01G03600, OMERI01G03640, OMERI01G03650, OMERI01G03720, OMERI01G03750, OMERI01G03760,
OMERI01G03790, OMERI01G03830, OMERI01G03840, OMERI01G03910, OMERI01G03930, OMERI01G03960, OMERI01G03970, OMERI01G03980, OMERI01G03990, OMERI01G04000, OMERI01G04010, OMERI01G04020, OMERI01G04030, OMERI01G04040, OMERI01G04050, OMERI01G04100, OMERI01G04110, OMERI01G04150, OMERI01G04160, OMERI01G04200, OMERI01G04210, OMERI01G04220, OMERI01G04300, OMERI01G04320, OMERI01G04420,
OMERI01G04450, OMERI01G04470, OMERI01G04520, OMERI01G04530, OMERI01G04600, OMERI01G04630, OMERI01G04670, OMERI01G04710, OMERI01G04730, OMERI01G04760, OMERI01G04780, OMERI01G04790, OMERI01G04800, OMERI01G04810, OMERI01G04840, OMERI01G04860, OMERI01G04870, OMERI01G04920, OMERI01G04940, OMERI01G04970, OMERI01G04980, OMERI01G05130, OMERI01G05190, OMERI01G05210, OMERI01G05220,
OMERI01G05240, OMERI01G05290, OMERI01G05300, OMERI01G05380, OMERI01G05410, OMERI01G05430, OMERI01G05450, OMERI01G05460, OMERI01G05470, OMERI01G05480, OMERI01G05500, OMERI01G05510, OMERI01G05520, OMERI01G05530, OMERI01G05560, OMERI01G05620, OMERI01G05650, OMERI01G05660, OMERI01G05680, OMERI01G05700, OMERI01G05730, OMERI01G05740, OMERI01G05750, OMERI01G05760, OMERI01G05770,
OMERI01G05820, OMERI01G05830, OMERI01G05860, OMERI01G05870, OMERI01G05890, OMERI01G05910, OMERI01G05940, OMERI01G05960, OMERI01G05980, OMERI01G06000, OMERI01G06060, OMERI01G06090, OMERI01G06150, OMERI01G06200, OMERI01G06220, OMERI01G06250, OMERI01G06290, OMERI01G06300, OMERI01G06310, OMERI01G06330, OMERI01G06340, OMERI01G06350, OMERI01G06390, OMERI01G06400, OMERI01G06420,
OMERI01G06430, OMERI01G06440, OMERI01G06450, OMERI01G06470, OMERI01G06510, OMERI01G06580, OMERI01G06590, OMERI01G06600, OMERI01G06740, OMERI01G06750, OMERI01G06770, OMERI01G06800, OMERI01G06850, OMERI01G06860, OMERI01G06870, OMERI01G06920, OMERI01G06940, OMERI01G06960, OMERI01G07040, OMERI01G07070, OMERI01G07090, OMERI01G07110, OMERI01G07180, OMERI01G07190, OMERI01G07240,
OMERI01G07250, OMERI01G07280, OMERI01G07340, OMERI01G07390, OMERI01G07420, OMERI01G07460, OMERI01G07520, OMERI01G07530, OMERI01G07560, OMERI01G07580, OMERI01G07610, OMERI01G07640, OMERI01G07660, OMERI01G07670, OMERI01G07680, OMERI01G07690, OMERI01G07710, OMERI01G07760, OMERI01G07770, OMERI01G07780, OMERI01G07800, OMERI01G07810, OMERI01G07870, OMERI01G07920, OMERI01G07940,
OMERI01G07980, OMERI01G08030, OMERI01G08040, OMERI01G08060, OMERI01G08070, OMERI01G08080, OMERI01G08090, OMERI01G08160, OMERI01G08180, OMERI01G08190, OMERI01G08240, OMERI01G08290, OMERI01G08300, OMERI01G08340, OMERI01G08440, OMERI01G08450, OMERI01G08480, OMERI01G08490, OMERI01G08510, OMERI01G08520, OMERI01G08530, OMERI01G08580, OMERI01G08600, OMERI01G08640, OMERI01G08650,
OMERI01G08660, OMERI01G08710, OMERI01G08740, OMERI01G08760, OMERI01G08770, OMERI01G08820, OMERI01G08830, OMERI01G08890, OMERI01G08900, OMERI01G08910, OMERI01G08920, OMERI01G08930, OMERI01G08960, OMERI01G08970, OMERI01G08990, OMERI01G09010, OMERI01G09040, OMERI01G09080, OMERI01G09110, OMERI01G09120, OMERI01G09130, OMERI01G09150, OMERI01G09160, OMERI01G09200, OMERI01G09210,
OMERI01G09220, OMERI01G09250, OMERI01G09310, OMERI01G09440, OMERI01G09460, OMERI01G09480, OMERI01G09510, OMERI01G09530, OMERI01G09550, OMERI01G09560, OMERI01G09570, OMERI01G09720, OMERI01G09750, OMERI01G09770, OMERI01G09850, OMERI01G09860, OMERI01G09880, OMERI01G09930, OMERI01G09950, OMERI01G10040, OMERI01G10050, OMERI01G10060, OMERI01G10100, OMERI01G10110, OMERI01G10120,
OMERI01G10150, OMERI01G10160, OMERI01G10210, OMERI01G10260, OMERI01G10290, OMERI01G10300, OMERI01G10310, OMERI01G10320, OMERI01G10350, OMERI01G10360, OMERI01G10380, OMERI01G10410, OMERI01G10420, OMERI01G10430, OMERI01G10610, OMERI01G10650, OMERI01G10730, OMERI01G10800, OMERI01G10830, OMERI01G10880, OMERI01G10890, OMERI01G10900, OMERI01G10910, OMERI01G10920, OMERI01G11050,
OMERI01G11070, OMERI01G11150, OMERI01G11160, OMERI01G11190, OMERI01G11200, OMERI01G11260, OMERI01G11320, OMERI01G11330, OMERI01G11430, OMERI01G11460, OMERI01G11490, OMERI01G11510, OMERI01G11530, OMERI01G11550, OMERI01G11560, OMERI01G11570, OMERI01G11590, OMERI01G11630, OMERI01G11750, OMERI01G11820, OMERI01G11830, OMERI01G11850, OMERI01G11940, OMERI01G11960, OMERI01G11970,
OMERI01G12160, OMERI01G12170, OMERI01G12200, OMERI01G12220, OMERI01G12250, OMERI01G12260, OMERI01G12280, OMERI01G12310, OMERI01G12330, OMERI01G12390, OMERI01G12420, OMERI01G12450, OMERI01G12460, OMERI01G12470, OMERI01G12490, OMERI01G12550, OMERI01G12560, OMERI01G12570, OMERI01G12620, OMERI01G12630, OMERI01G12700, OMERI01G12710, OMERI01G12720, OMERI01G12730, OMERI01G12770,
OMERI01G12800, OMERI01G12850, OMERI01G12870, OMERI01G12880, OMERI01G12930, OMERI01G12980, OMERI01G12990, OMERI01G13020, OMERI01G13030, OMERI01G13070, OMERI01G13080, OMERI01G13140, OMERI01G13180, OMERI01G13200, OMERI01G13280, OMERI01G13290, OMERI01G13340, OMERI01G13460, OMERI01G13560, OMERI01G13570, OMERI01G13590, OMERI01G13610, OMERI01G13630, OMERI01G13670, OMERI01G13710,
OMERI01G13720, OMERI01G13730, OMERI01G13740, OMERI01G13780, OMERI01G13830, OMERI01G13950, OMERI01G13960, OMERI01G13970, OMERI01G13990, OMERI01G14030, OMERI01G14090, OMERI01G14100, OMERI01G14110, OMERI01G14140, OMERI01G14320, OMERI01G14360, OMERI01G14380, OMERI01G14400, OMERI01G14430, OMERI01G14490, OMERI01G14510, OMERI01G14530, OMERI01G14550, OMERI01G14640, OMERI01G14650,
OMERI01G14670, OMERI01G14700, OMERI01G14710, OMERI01G14730, OMERI01G14750, OMERI01G14770, OMERI01G14780, OMERI01G14860, OMERI01G14900, OMERI01G14940, OMERI01G14980, OMERI01G15190, OMERI01G15250, OMERI01G15260, OMERI01G15270, OMERI01G15280, OMERI01G15290, OMERI01G15360, OMERI01G15380, OMERI01G15430, OMERI01G15480, OMERI01G15600, OMERI01G15610, OMERI01G15660, OMERI01G15700,
OMERI01G15770, OMERI01G15800, OMERI01G15810, OMERI01G15820, OMERI01G15830, OMERI01G15870, OMERI01G15880, OMERI01G15930, OMERI01G15960, OMERI01G16020, OMERI01G16040, OMERI01G16070, OMERI01G16080, OMERI01G16110, OMERI01G16130, OMERI01G16150, OMERI01G16160, OMERI01G16180, OMERI01G16230, OMERI01G16360, OMERI01G16370, OMERI01G16390, OMERI01G16400, OMERI01G16480, OMERI01G16490,
OMERI01G16510, OMERI01G16520, OMERI01G16560, OMERI01G16570, OMERI01G16690, OMERI01G16820, OMERI01G16890, OMERI01G16900, OMERI01G16930, OMERI01G16940, OMERI01G16970, OMERI01G17010, OMERI01G17030, OMERI01G17070, OMERI01G17080, OMERI01G17170, OMERI01G17210, OMERI01G17250, OMERI01G17270, OMERI01G17330, OMERI01G17410, OMERI01G17450, OMERI01G17480, OMERI01G17490, OMERI01G17530,
OMERI01G17550, OMERI01G17590, OMERI01G17610, OMERI01G17650, OMERI01G17690, OMERI01G17740, OMERI01G17750, OMERI01G17760, OMERI01G17790, OMERI01G17800, OMERI01G17810, OMERI01G17820, OMERI01G17830, OMERI01G17850, OMERI01G17870, OMERI01G17880, OMERI01G17900, OMERI01G17950, OMERI01G17980, OMERI01G18010, OMERI01G18030, OMERI01G18040, OMERI01G18050, OMERI01G18060, OMERI01G18080,
OMERI01G18110, OMERI01G18150, OMERI01G18170, OMERI01G18190, OMERI01G18230, OMERI01G18240, OMERI01G18280, OMERI01G18300, OMERI01G18310, OMERI01G18350, OMERI01G18380, OMERI01G18410, OMERI01G18450, OMERI01G18480, OMERI01G18490, OMERI01G18500, OMERI01G18520, OMERI01G18600, OMERI01G18630, OMERI01G18680, OMERI01G18690, OMERI01G18710, OMERI01G18720, OMERI01G18740, OMERI01G18750,
OMERI01G18760, OMERI01G18830, OMERI01G18900, OMERI01G18940, OMERI01G18960, OMERI01G18990, OMERI01G19010, OMERI01G19060, OMERI01G19130, OMERI01G19170, OMERI01G19180, OMERI01G19190, OMERI01G19270, OMERI01G19340, OMERI01G19360, OMERI01G19410, OMERI01G19420, OMERI01G19460, OMERI01G19490, OMERI01G19500, OMERI01G19510, OMERI01G19520, OMERI01G19540, OMERI01G19580, OMERI01G19590,
OMERI01G19610, OMERI01G19630, OMERI01G19680, OMERI01G19700, OMERI01G19720, OMERI01G19740, OMERI01G19780, OMERI01G19800, OMERI01G19840, OMERI01G19880, OMERI01G19900, OMERI01G19920, OMERI01G19930, OMERI01G19940, OMERI01G19950, OMERI01G19960, OMERI01G20010, OMERI01G20030, OMERI01G20040, OMERI01G20050, OMERI01G20100, OMERI01G20110, OMERI01G20170, OMERI01G20190, OMERI01G20250,
OMERI01G20260, OMERI01G20270, OMERI01G20280, OMERI01G20370, OMERI01G20380, OMERI01G20400, OMERI01G20420, OMERI01G20460, OMERI01G20550, OMERI01G20560, OMERI01G20570, OMERI01G20580, OMERI01G20640, OMERI01G20650, OMERI01G20660, OMERI01G20700, OMERI01G20760, OMERI01G20790, OMERI01G20830, OMERI01G20850, OMERI01G20870, OMERI01G20880, OMERI01G20890, OMERI01G20920, OMERI01G20930,
OMERI01G20940, OMERI01G20990, OMERI01G21000, OMERI01G21020, OMERI01G21030, OMERI01G21100, OMERI01G21130, OMERI01G21140, OMERI01G21150, OMERI01G21190, OMERI01G21200, OMERI01G21290, OMERI01G21330, OMERI01G21340, OMERI01G21380, OMERI01G21390, OMERI01G21430, OMERI01G21440, OMERI01G21450, OMERI01G21540, OMERI01G21560, OMERI01G21570, OMERI01G21600, OMERI01G21630, OMERI01G21660,
OMERI01G21670, OMERI01G21680, OMERI01G21690, OMERI01G21730, OMERI01G21740, OMERI01G21750, OMERI01G21790, OMERI01G21820, OMERI01G21830, OMERI01G21890, OMERI01G21900, OMERI01G21960, OMERI01G21990, OMERI01G22080, OMERI01G22110, OMERI01G22120, OMERI01G22150, OMERI01G22170, OMERI01G22280, OMERI01G22300, OMERI01G22400, OMERI01G22420, OMERI01G22440, OMERI01G22520, OMERI01G22550,
OMERI01G22660, OMERI01G22710, OMERI01G22810, OMERI01G22870, OMERI01G22960, OMERI01G23020, OMERI01G23040, OMERI01G23060, OMERI01G23070, OMERI01G23100, OMERI01G23110, OMERI01G23160, OMERI01G23170, OMERI01G23190, OMERI01G23240, OMERI01G23280, OMERI01G23370, OMERI01G23440, OMERI01G23490, OMERI01G23540, OMERI01G23570, OMERI01G23630, OMERI01G23660, OMERI01G23720, OMERI01G23750,
OMERI01G23760, OMERI01G23770, OMERI01G23790, OMERI01G23840, OMERI01G23890, OMERI01G23920, OMERI01G23950, OMERI01G24020, OMERI01G24040, OMERI01G24050, OMERI01G24060, OMERI01G24130, OMERI01G24140, OMERI01G24180, OMERI01G24210, OMERI01G24240, OMERI01G24250, OMERI01G24260, OMERI01G24310, OMERI01G24340, OMERI01G24370, OMERI01G24390, OMERI01G24420, OMERI01G24450, OMERI01G24460,
OMERI01G24500, OMERI01G24520, OMERI01G24560, OMERI01G24590, OMERI01G24600, OMERI01G24680, OMERI01G24690, OMERI01G24710, OMERI01G24760, OMERI01G24800, OMERI01G24810, OMERI01G24840, OMERI01G24980, OMERI01G25020, OMERI01G25050, OMERI01G25110, OMERI01G25130, OMERI01G25140, OMERI01G25160, OMERI01G25170, OMERI01G25210, OMERI01G25220, OMERI01G25310, OMERI01G25330, OMERI01G25350,
OMERI01G25390, OMERI01G25460, OMERI01G25510, OMERI01G25550, OMERI01G25560, OMERI01G25640, OMERI01G25770, OMERI01G25780, OMERI01G25800, OMERI01G25810, OMERI01G25830, OMERI01G25840, OMERI01G25860, OMERI01G25890, OMERI01G25910, OMERI01G25960, OMERI01G25980, OMERI01G25990, OMERI01G26000, OMERI01G26060, OMERI01G26100, OMERI01G26220, OMERI01G26240, OMERI01G26280, OMERI01G26290,
OMERI01G26400, OMERI01G26420, OMERI01G26470, OMERI01G26490, OMERI01G26510, OMERI01G26530, OMERI01G26540, OMERI01G26560, OMERI01G26580, OMERI01G26630, OMERI01G26640, OMERI01G26650, OMERI01G26660, OMERI01G26680, OMERI01G26690, OMERI01G26800, OMERI01G26850, OMERI01G26880, OMERI01G26940, OMERI01G26960, OMERI01G26980, OMERI01G27000, OMERI01G27010, OMERI01G27040, OMERI01G27080,
OMERI01G27110, OMERI01G27150, OMERI01G27180, OMERI01G27280, OMERI01G27310, OMERI01G27320, OMERI01G27340, OMERI01G27370, OMERI01G27400, OMERI01G27430, OMERI01G27440, OMERI01G27470, OMERI01G27480, OMERI01G27540, OMERI01G27560, OMERI01G27570, OMERI01G27580, OMERI01G27590, OMERI01G27610, OMERI01G27630, OMERI01G27720, OMERI01G27730, OMERI01G27780, OMERI01G27800, OMERI01G27810,
OMERI01G27830, OMERI01G27900, OMERI01G27910, OMERI01G27980, OMERI01G28060, OMERI01G28070, OMERI01G28080, OMERI01G28160, OMERI01G28170, OMERI01G28190, OMERI01G28200, OMERI01G28210, OMERI01G28220, OMERI01G28250, OMERI01G28280, OMERI01G28290, OMERI01G28330, OMERI01G28340, OMERI01G28360, OMERI01G28380, OMERI01G28410, OMERI01G28420, OMERI01G28430, OMERI01G28440, OMERI01G28460,
OMERI01G28600, OMERI01G28650, OMERI01G28670, OMERI01G28710, OMERI01G28740, OMERI01G28820, OMERI01G28840, OMERI01G28890, OMERI01G28920, OMERI01G29050, OMERI01G29090, OMERI01G29120, OMERI01G29130, OMERI01G29140, OMERI01G29150, OMERI01G29170, OMERI01G29200, OMERI01G29210, OMERI01G29220, OMERI01G29230, OMERI01G29280, OMERI01G29290, OMERI01G29300, OMERI01G29350, OMERI01G29360,
OMERI01G29370, OMERI01G29660, OMERI01G29750, OMERI01G29760, OMERI01G29780, OMERI01G29860, OMERI01G29890, OMERI01G29900, OMERI01G29930, OMERI01G29960, OMERI01G30020, OMERI01G30060, OMERI01G30090, OMERI01G30100, OMERI01G30130, OMERI01G30270, OMERI01G30280, OMERI01G30300, OMERI01G30330, OMERI01G30340, OMERI01G30460, OMERI01G30510, OMERI01G30520, OMERI01G30530, OMERI01G30540,
OMERI01G30600, OMERI01G30610, OMERI01G30620, OMERI01G30660, OMERI01G30710, OMERI01G30740, OMERI01G30780, OMERI01G30800, OMERI01G30810, OMERI01G30870, OMERI01G31030, OMERI01G31050, OMERI01G31070, OMERI01G31080, OMERI01G31120, OMERI01G31150, OMERI01G31160, OMERI01G31180, OMERI01G31210, OMERI01G31220, OMERI01G31230, OMERI01G31250, OMERI01G31260, OMERI01G31280, OMERI01G31290,
OMERI01G31320, OMERI01G31340, OMERI01G31380, OMERI01G31390, OMERI01G31410, OMERI01G31470, OMERI01G31500, OMERI01G31580, OMERI01G31630, OMERI01G31690, OMERI01G31700, OMERI01G31750, OMERI01G31780, OMERI01G31800, OMERI01G31810, OMERI01G31860, OMERI01G31880, OMERI01G31900, OMERI01G31920, OMERI01G31930, OMERI01G31950, OMERI01G32000, OMERI01G32030, OMERI01G32040, OMERI01G32060,
OMERI01G32070, OMERI01G32090, OMERI01G32110, OMERI01G32140, OMERI01G32180, OMERI01G32190, OMERI01G32230, OMERI01G32270, OMERI01G32340, OMERI01G32360, OMERI01G32410, OMERI01G32430, OMERI01G32450, OMERI01G32460, OMERI01G32500, OMERI01G32510, OMERI01G32520, OMERI01G32530, OMERI01G32620, OMERI01G32630, OMERI01G32660, OMERI01G32700, OMERI01G32740, OMERI01G32750, OMERI01G32790,
OMERI01G32810, OMERI01G32840, OMERI01G32850, OMERI01G32880, OMERI01G32890, OMERI01G32900, OMERI01G32910, OMERI01G32970, OMERI01G32990, OMERI01G33000, OMERI01G33010, OMERI01G33030, OMERI01G33040, OMERI01G33090, OMERI01G33120, OMERI01G33260, OMERI01G33270, OMERI01G33280, OMERI01G33310, OMERI01G33350, OMERI01G33380, OMERI01G33420, OMERI01G33460, OMERI01G33480, OMERI01G33490,
OMERI01G33540, OMERI01G33560, OMERI01G33580, OMERI01G33610, OMERI01G33710, OMERI01G33730, OMERI01G33750, OMERI01G33800, OMERI01G33820, OMERI01G33830, OMERI01G33880, OMERI01G33890, OMERI01G33900, OMERI01G33920, OMERI01G33950, OMERI01G33970, OMERI01G33990, OMERI01G34020, OMERI01G34040, OMERI01G34090, OMERI01G34100, OMERI01G34110, OMERI01G34120, OMERI01G34130, OMERI01G34150,
OMERI01G34160, OMERI01G34170, OMERI01G34210, OMERI01G34250, OMERI01G34300, OMERI01G34320, OMERI01G34350, OMERI01G34370, OMERI01G34450, OMERI01G34460, OMERI01G34480, OMERI01G34500, OMERI01G34510, OMERI01G34590, OMERI01G34600, OMERI01G34690, OMERI01G34740, OMERI01G34820, OMERI01G34850, OMERI01G34860, OMERI01G34890, OMERI01G34900, OMERI01G34910, OMERI01G34940, OMERI01G35010,
OMERI01G35030, OMERI01G35070, OMERI01G35080, OMERI01G35110, OMERI01G35140, OMERI01G35160, OMERI01G35170, OMERI01G35200, OMERI01G35220, OMERI01G35250, OMERI01G35280, OMERI01G35300, OMERI01G35310, OMERI01G35320, OMERI01G35380, OMERI01G35390, OMERI01G35460, OMERI01G35470, OMERI01G35500, OMERI01G35510, OMERI01G35540, OMERI01G35570, OMERI01G35580, OMERI01G35610, OMERI01G35640,
OMERI01G35650, OMERI01G35660, OMERI01G35700, OMERI01G35740, OMERI01G35760, OMERI01G35780, OMERI01G35800, OMERI01G35820, OMERI01G35830, OMERI01G35840, OMERI01G35870, OMERI01G35880, OMERI01G35890, OMERI01G36070, OMERI01G36100, OMERI01G36130, OMERI01G36200, OMERI01G36210, OMERI01G36350, OMERI01G36360, OMERI01G36390, OMERI01G36410, OMERI01G36460, OMERI01G36500, OMERI01G36510,
OMERI01G36560, OMERI01G36590, OMERI01G36600, OMERI01G36610, OMERI01G36620, OMERI01G36630, OMERI01G36660, OMERI01G36670, OMERI01G36680, OMERI01G36700, OMERI01G36720, OMERI01G36730, OMERI01G36740, OMERI01G36780, OMERI01G36790, OMERI01G36800, OMERI01G36830, OMERI01G36850, OMERI01G36870, OMERI01G36880, OMERI01G36980, OMERI01G37050, OMERI01G37070, OMERI01G37100, OMERI01G37140,
OMERI01G37190, OMERI01G37210, OMERI01G37220, OMERI01G37230, OMERI01G37240, OMERI01G37250, OMERI01G37350, OMERI01G37400, OMERI01G37420, OMERI01G37440, OMERI01G37460, OMERI01G37480, OMERI01G37490, OMERI01G37560, OMERI01G37580, OMERI01G37630, OMERI01G37640, OMERI01G37650, OMERI01G37680, OMERI01G37730, OMERI01G37750, OMERI01G37760, OMERI01G37780, OMERI01G37800, OMERI01G37810,
OMERI01G37840, OMERI01G37850, OMERI01G37910, OMERI01G38110, OMERI01G38120, OMERI01G38130, OMERI01G38160, OMERI01G38210, OMERI01G38220, OMERI01G38250, OMERI01G38260, OMERI01G38290, OMERI01G38310, OMERI01G38340, OMERI01G38380, OMERI01G38400, OMERI01G38410, OMERI01G38420, OMERI01G38460, OMERI01G38470, OMERI01G38480, OMERI01G38530, OMERI01G38550, OMERI01G38590, OMERI01G38630,
OMERI01G38640, OMERI01G38670, OMERI01G38700, OMERI01G38760, OMERI01G38790, OMERI01G38860, OMERI01G38880, OMERI01G38910, OMERI01G38940, OMERI01G38960, OMERI01G38980, OMERI01G39040, OMERI01G39110, OMERI01G39130, OMERI01G39180, OMERI01G39190, OMERI01G39210, OMERI01G39230, OMERI01G39270, OMERI01G39280, OMERI01G39320, OMERI01G39330, OMERI01G39340, OMERI01G39350, OMERI01G39370,
OMERI01G39380, OMERI01G39390, OMERI01G39440, OMERI01G39540, OMERI01G39570, OMERI01G39620, OMERI01G39640, OMERI01G39670, OMERI01G39680, OMERI01G39730, OMERI01G39770, OMERI01G39850, OMERI01G39870, OMERI01G39880, OMERI01G39910, OMERI01G39960, OMERI01G40000, OMERI01G40030, OMERI01G40090, OMERI01G40110, OMERI01G40170, OMERI01G40230, OMERI01G40260, OMERI01G40300, OMERI01G40340,
OMERI01G40380, OMERI01G40400, OMERI01G40440, OMERI01G40500, OMERI01G40570, OMERI01G40580, OMERI01G40600, OMERI01G40610, OMERI01G40670, OMERI01G40710, OMERI01G40730, OMERI01G40760, OMERI01G40790, OMERI01G40800, OMERI01G40810, OMERI01G40840, OMERI01G40850, OMERI01G40870, OMERI01G40920, OMERI01G40930, OMERI01G40950, OMERI01G41090, OMERI01G41130, OMERI01G41150, OMERI01G41210,
OMERI01G41220, OMERI01G41300, OMERI01G41340, OMERI01G41350, OMERI01G41470, OMERI01G41490, OMERI01G41500, OMERI01G41510, OMERI01G41560, OMERI01G41600, OMERI01G41620, OMERI01G41630, OMERI01G41640, OMERI01G41730, OMERI01G41770, OMERI01G41800, OMERI01G41820, OMERI01G41840, OMERI01G41890, OMERI01G41900, OMERI01G41910, OMERI01G41980, OMERI01G41990, OMERI01G42000, OMERI01G42020,
OMERI01G42040, OMERI01G42050, OMERI01G42070, OMERI01G42200, OMERI01G42260, OMERI01G42300, OMERI01G42320, OMERI01G42330, OMERI01G42360, OMERI01G42390, OMERI01G42400, OMERI01G42420, OMERI01G42430, OMERI01G42440, OMERI02G00010, OMERI02G00030, OMERI02G00040, OMERI02G00060, OMERI02G00070, OMERI02G00100, OMERI02G00110, OMERI02G00120, OMERI02G00170, OMERI02G00180, OMERI02G00190,
OMERI02G00270, OMERI02G00280, OMERI02G00290, OMERI02G00330, OMERI02G00360, OMERI02G00370, OMERI02G00380, OMERI02G00390, OMERI02G00500, OMERI02G00520, OMERI02G00530, OMERI02G00550, OMERI02G00590, OMERI02G00640, OMERI02G00660, OMERI02G00710, OMERI02G00730, OMERI02G00840, OMERI02G00910, OMERI02G00950, OMERI02G01000, OMERI02G01020, OMERI02G01060, OMERI02G01080, OMERI02G01090,
OMERI02G01130, OMERI02G01150, OMERI02G01220, OMERI02G01270, OMERI02G01350, OMERI02G01370, OMERI02G01380, OMERI02G01400, OMERI02G01450, OMERI02G01460, OMERI02G01480, OMERI02G01540, OMERI02G01610, OMERI02G01620, OMERI02G01640, OMERI02G01660, OMERI02G01720, OMERI02G01770, OMERI02G01790, OMERI02G01800, OMERI02G01820, OMERI02G01850, OMERI02G01860, OMERI02G01900, OMERI02G01950,
OMERI02G01960, OMERI02G02000, OMERI02G02010, OMERI02G02020, OMERI02G02030, OMERI02G02040, OMERI02G02050, OMERI02G02120, OMERI02G02150, OMERI02G02210, OMERI02G02250, OMERI02G02260, OMERI02G02280, OMERI02G02300, OMERI02G02320, OMERI02G02380, OMERI02G02430, OMERI02G02440, OMERI02G02450, OMERI02G02460, OMERI02G02470, OMERI02G02510, OMERI02G02530, OMERI02G02540, OMERI02G02550,
OMERI02G02560, OMERI02G02570, OMERI02G02630, OMERI02G02690, OMERI02G02730, OMERI02G02810, OMERI02G02830, OMERI02G02870, OMERI02G02900, OMERI02G02910, OMERI02G02970, OMERI02G03000, OMERI02G03050, OMERI02G03070, OMERI02G03080, OMERI02G03110, OMERI02G03140, OMERI02G03150, OMERI02G03160, OMERI02G03180, OMERI02G03200, OMERI02G03240, OMERI02G03250, OMERI02G03260, OMERI02G03280,
OMERI02G03310, OMERI02G03330, OMERI02G03340, OMERI02G03410, OMERI02G03430, OMERI02G03450, OMERI02G03480, OMERI02G03500, OMERI02G03510, OMERI02G03520, OMERI02G03550, OMERI02G03590, OMERI02G03600, OMERI02G03670, OMERI02G03680, OMERI02G03740, OMERI02G03750, OMERI02G03760, OMERI02G03770, OMERI02G03800, OMERI02G03810, OMERI02G03830, OMERI02G03900, OMERI02G03920, OMERI02G03930,
OMERI02G03940, OMERI02G03990, OMERI02G04000, OMERI02G04030, OMERI02G04050, OMERI02G04070, OMERI02G04090, OMERI02G04140, OMERI02G04250, OMERI02G04260, OMERI02G04280, OMERI02G04290, OMERI02G04300, OMERI02G04310, OMERI02G04340, OMERI02G04370, OMERI02G04380, OMERI02G04400, OMERI02G04480, OMERI02G04490, OMERI02G04550, OMERI02G04590, OMERI02G04620, OMERI02G04630, OMERI02G04690,
OMERI02G04700, OMERI02G04790, OMERI02G04800, OMERI02G04810, OMERI02G04860, OMERI02G04870, OMERI02G04910, OMERI02G05050, OMERI02G05070, OMERI02G05100, OMERI02G05110, OMERI02G05120, OMERI02G05180, OMERI02G05190, OMERI02G05220, OMERI02G05240, OMERI02G05250, OMERI02G05260, OMERI02G05310, OMERI02G05330, OMERI02G05340, OMERI02G05360, OMERI02G05370, OMERI02G05380, OMERI02G05440

Regulon: OMERI11G06840 targets
